Malonyl-CoA biosynthesis in Polynucleobacter cosmopolitanus

Class: Lipid metabolism. Proteins placed by automatic annotation (unreviewed entries).

Sub-pathway: malonyl-CoA from acetyl-CoA
Step 1 of 1: biotin carboxylase (EC 6.3.4.14). Genes: accC (AOC33_03425, A0A229FW26)
  N(6)-biotinyl-L-lysyl-[protein] + hydrogencarbonate + ATP = N(6)-carboxybiotinyl-L-lysyl-[protein] + ADP + phosphate + H(+) [RHEA:13501]
Step 1 of 1: acetyl-CoA carboxytransferase (EC 2.1.3.15). Genes: accA (AOC33_06560, A0A229FSQ2), accD (AOC33_06155, A0A229FT92)
  N(6)-carboxybiotinyl-L-lysyl-[protein] + acetyl-CoA = N(6)-biotinyl-L-lysyl-[protein] + malonyl-CoA [RHEA:54728]

Not placed at a step:
Member: propionyl-CoA carboxylase (EC 6.4.1.3). Genes: accC (AOC33_05725, A0A229FS32)
  propanoyl-CoA + hydrogencarbonate + ATP = (S)-methylmalonyl-CoA + ADP + phosphate + H(+) [RHEA:23720]
